MapMan bin: RNA biosynthesis > RNA polymerase II-dependent transcription > transcription initiation > TFIIh basal transcription factor complex > core module > component TFB2
Species: Triticum turgidum
Database: MapMan bin assignment (PLAZA 5.0)
Identifier: 15.3.3.5.1.5
Parent bin: RNA biosynthesis > RNA polymerase II-dependent transcription > transcription initiation > TFIIh basal transcription factor complex > core module

Genes assigned to this bin (2):
- TRITD2Av1G288550
- TRITD2Bv1G257370
